Pathway: Arginine biosynthesis - Erwinia rhapontici
KEGG pathway erp00220
Organism: Erwinia rhapontici (Prokaryotes > Bacteria > Enterobacteria > Erwinia)
Derived from the reference map by orthology, which does not show that the pathway is active here.
Class: Metabolism > Amino acid metabolism

Ornithine biosynthesis, glutamate => ornithine (module M00028, complete in this genome):
Step 1: L-Glutamate => N-Acetyl-L-glutamate. Acetyl-CoA + L-Glutamate <=> CoA + N-Acetyl-L-glutamate (R00259, EC 2.3.1.1). Catalysed by amino-acid N-acetyltransferase: argA (LJN55_18350).
Step 2: N-Acetyl-L-glutamate => N-Acetyl-L-glutamate 5-phosphate. ATP + N-Acetyl-L-glutamate <=> ADP + N-Acetyl-L-glutamate 5-phosphate (R02649, EC 2.7.2.8). Catalysed by acetylglutamate kinase: argB (LJN55_22340).
Step 3: N-Acetyl-L-glutamate 5-phosphate => N-Acetyl-L-glutamate 5-semialdehyde. N-Acetyl-L-glutamate 5-semialdehyde + Orthophosphate + NADP+ <=> N-Acetyl-L-glutamate 5-phosphate + NADPH + H+ (R03443, EC 1.2.1.38). Catalysed by N-acetyl-gamma-glutamyl-phosphate reductase: argC (LJN55_09815).
Step 4: N-Acetyl-L-glutamate 5-semialdehyde => N-Acetylornithine. N-Acetylornithine + 2-Oxoglutarate <=> N-Acetyl-L-glutamate 5-semialdehyde + L-Glutamate (R02283, EC 2.6.1.11). Catalysed by acetylornithine/N-succinyldiaminopimelate aminotransferase: LJN55_01865.
Step 5: N-Acetylornithine => L-Ornithine. N-Acetylornithine + H2O <=> Acetate + L-Ornithine (R00669, EC 3.5.1.16). Catalysed by acetylornithine deacetylase: argE (LJN55_22345).

Arginine biosynthesis, ornithine => arginine (module M00844, complete in this genome):
Step 1: Carbamoyl phosphate + L-Ornithine => L-Citrulline. Carbamoyl phosphate + L-Ornithine <=> Orthophosphate + L-Citrulline (R01398, EC 2.1.3.3). Catalysed by ornithine carbamoyltransferase: argF (LJN55_02840).
Step 2: L-Citrulline + L-Aspartate => N-(L-Arginino)succinate. ATP + L-Citrulline + L-Aspartate <=> AMP + Diphosphate + N-(L-Arginino)succinate (R01954, EC 6.3.4.5). Catalysed by argininosuccinate synthase: LJN55_22335.
Step 3: N-(L-Arginino)succinate => L-Arginine + Fumarate. N-(L-Arginino)succinate <=> Fumarate + L-Arginine (R01086, EC 4.3.2.1). Catalysed by argininosuccinate lyase: argH (LJN55_22330).

Ornithine-ammonia cycle (module M00978, partly present):
Step 1: Ammonia => L-Glutamine. ATP + L-Glutamate + Ammonia <=> ADP + Orthophosphate + L-Glutamine (R00253, EC 6.3.1.2). Catalysed by glutamine synthetase: glnA (LJN55_23045).
Step 2: L-Glutamine => Carbamoyl phosphate. 2 ATP + L-Glutamine + HCO3- + H2O <=> 2 ADP + Orthophosphate + L-Glutamate + Carbamoyl phosphate (R00575, EC 6.3.5.5). Catalysed by carbamoyl-phosphate synthase large subunit: carB (LJN55_19605); carbamoyl-phosphate synthase small subunit: carA (LJN55_19610).
Step 3: Carbamoyl phosphate => L-Citrulline. Reaction R01398 (argF), as in step 1 of module M00844.
Step 4: L-Citrulline => N-(L-Arginino)succinate. Reaction R01954 (LJN55_22335), as in step 2 of module M00844.
Step 5: N-(L-Arginino)succinate => L-Arginine. Reaction R01086 (argH), as in step 3 of module M00844.
Step 6: L-Arginine => CO2 + Ammonia. Reaction R13308. No gene is listed for this step.

Further reactions:
  N-Acetyl-L-citrulline => L-Citrulline. N-Acetyl-L-citrulline + H2O <=> Acetate + L-Citrulline (R09107, EC 3.5.1.16). Catalysed by acetylornithine deacetylase: argE.
  L-Glutamate <=> Ammonia. L-Glutamate + NAD+ + H2O <=> 2-Oxoglutarate + Ammonia + NADH + H+ (R00243, EC 1.4.1.3). Catalysed by glutamate dehydrogenase (NAD(P)+): LJN55_12250.
  L-Glutamate <=> Ammonia. L-Glutamate + NADP+ + H2O <=> 2-Oxoglutarate + Ammonia + NADPH + H+ (R00248, EC 1.4.1.3, 1.4.1.4). Catalysed by glutamate dehydrogenase (NAD(P)+): LJN55_12250; glutamate dehydrogenase (NADP+): gdhA (LJN55_21360).
  L-Glutamine => Ammonia. L-Glutamine + H2O <=> L-Glutamate + Ammonia (R00256, EC 3.5.1.2, 6.3.5.5). Catalysed by glutaminase: glsB (LJN55_11200); carbamoyl-phosphate synthase large subunit: carB; carbamoyl-phosphate synthase small subunit: carA.
  Urea <=> Urea-1-carboxylate. ATP + Urea + HCO3- <=> ADP + Orthophosphate + Urea-1-carboxylate (R00774, EC 6.3.4.6). Catalysed by urea/guanidine carboxylase: uca (LJN55_11840), uca (LJN55_19820).
  Urea-1-carboxylate => CO2. Urea-1-carboxylate + H2O <=> 2 CO2 + 2 Ammonia (R00005, EC 3.5.1.54). Catalysed by allophanate hydrolase: atzF (LJN55_19815).
  2-Oxoglutarate => L-Glutamate. L-Alanine + 2-Oxoglutarate <=> Pyruvate + L-Glutamate (R00258, EC 2.6.1.2). Catalysed by alanine-synthesizing transaminase: LJN55_15965.
  2-Oxoglutarate => L-Glutamate. L-Aspartate + 2-Oxoglutarate <=> Oxaloacetate + L-Glutamate (R00355, EC 2.6.1.1). Catalysed by aspartate aminotransferase: LJN55_14945; aspartate aminotransferase: LJN55_07585.

Compounds on the reference map, across all species:
CO2; Ammonia; L-Glutamate; 2-Oxoglutarate; L-Aspartate; L-Arginine; L-Glutamine; L-Ornithine; Urea; Fumarate; Carbamoyl phosphate; L-Citrulline; N-Acetylornithine; N-Acetyl-L-glutamate; Urea-1-carboxylate; N-Acetyl-L-glutamate 5-semialdehyde; N-(L-Arginino)succinate; N-Acetyl-L-glutamate 5-phosphate; N-Acetyl-L-citrulline; LysW-L-glutamate; LysW-L-glutamyl 5-phosphate; LysW-L-glutamate 5-semialdehyde; LysW-L-ornithine

Modules complete in this genome:
  Ornithine biosynthesis, glutamate => ornithine (M00028)
  Arginine biosynthesis, ornithine => arginine (M00844)

Related pathways:
  Citrate cycle (TCA cycle); Pyrimidine metabolism; Alanine, aspartate and glutamate metabolism; Arginine and proline metabolism; D-Amino acid metabolism; Nitrogen metabolism
